# 50 > 1 > 15

Organism: Solanum tuberosum
Source: MapMan bin assignment (Mercator4 v7, UniTato)

Genes assigned to this bin (3):
- Soltu.DM.05G022490
- Soltu.DM.06G010190
- Soltu.DM.09G009070

Identifier: 50.1.15
Parent bin: Enzyme classification > EC_1 oxidoreductases
